Purine metabolism - Candidatus Reidiella endopervernicosa
KEGG pathway rev00230
Organism: Candidatus Reidiella endopervernicosa (Prokaryotes > Bacteria > other Gammaproteobacteria > Reidiella)
Projected from a reference pathway through KEGG orthologs, so not all of it need apply to this organism.
Class: Metabolism > Nucleotide metabolism

## De novo purine biosynthesis, PRPP + glutamine => IMP (module M00048, partly present)
1) 5-Phospho-alpha-D-ribose 1-diphosphate + L-Glutamine => 5-Phosphoribosylamine. 5-Phosphoribosylamine + Diphosphate + L-Glutamate <=> L-Glutamine + 5-Phospho-alpha-D-ribose 1-diphosphate + H2O (R01072, EC 2.4.2.14). Catalysed by amidophosphoribosyltransferase: purF (HUE57_08600).
2) 5-Phosphoribosylamine => 5'-Phosphoribosylglycinamide. ATP + 5-Phosphoribosylamine + Glycine <=> ADP + Orthophosphate + 5'-Phosphoribosylglycinamide (R04144, EC 6.3.4.13). Catalysed by phosphoribosylamine---glycine ligase: purD (HUE57_18120).
3) 5'-Phosphoribosylglycinamide => 5'-Phosphoribosyl-N-formylglycinamide. 10-Formyltetrahydrofolate + 5'-Phosphoribosylglycinamide <=> Tetrahydrofolate + 5'-Phosphoribosyl-N-formylglycinamide (R04325, EC 2.1.2.2). Catalysed by phosphoribosylglycinamide formyltransferase 1: purN (HUE57_15730). Alternatively: Formate + ATP + 5'-Phosphoribosylglycinamide <=> ADP + Orthophosphate + 5'-Phosphoribosyl-N-formylglycinamide (R06974, EC 6.3.1.21). Catalysed by phosphoribosylglycinamide formyltransferase 2: purT (HUE57_01355).
4) 5'-Phosphoribosyl-N-formylglycinamide => 2-(Formamido)-N1-(5'-phosphoribosyl)acetamidine. ATP + 5'-Phosphoribosyl-N-formylglycinamide + L-Glutamine + H2O <=> ADP + Orthophosphate + 2-(Formamido)-N1-(5'-phosphoribosyl)acetamidine + L-Glutamate (R04463, EC 6.3.5.3). Catalysed by phosphoribosylformylglycinamidine synthase: purL (HUE57_14990).
5) 2-(Formamido)-N1-(5'-phosphoribosyl)acetamidine => Aminoimidazole ribotide. ATP + 2-(Formamido)-N1-(5'-phosphoribosyl)acetamidine <=> ADP + Orthophosphate + Aminoimidazole ribotide (R04208, EC 6.3.3.1). Catalysed by phosphoribosylformylglycinamidine cyclo-ligase: purM (HUE57_15725).
6) Aminoimidazole ribotide => 5-Carboxyamino-1-(5-phospho-D-ribosyl)imidazole. Reaction R07404. No gene is listed for this step.
7) 5-Carboxyamino-1-(5-phospho-D-ribosyl)imidazole <=> 1-(5-Phospho-D-ribosyl)-5-amino-4-imidazolecarboxylate (R07405, EC 5.4.99.18). Catalysed by 5-(carboxyamino)imidazole ribonucleotide mutase: purE (HUE57_02400).
8) 1-(5-Phospho-D-ribosyl)-5-amino-4-imidazolecarboxylate <=> 1-(5'-Phosphoribosyl)-5-amino-4-(N-succinocarboxamide)-imidazole. ATP + 1-(5-Phospho-D-ribosyl)-5-amino-4-imidazolecarboxylate + L-Aspartate <=> ADP + Orthophosphate + 1-(5'-Phosphoribosyl)-5-amino-4-(N-succinocarboxamide)-imidazole (R04591, EC 6.3.2.6). Catalysed by phosphoribosylaminoimidazole-succinocarboxamide synthase: HUE57_00120.
9) 1-(5'-Phosphoribosyl)-5-amino-4-(N-succinocarboxamide)-imidazole <=> 1-(5'-Phosphoribosyl)-5-amino-4-imidazolecarboxamide. Reaction R04559. No gene is listed for this step.
10) 1-(5'-Phosphoribosyl)-5-amino-4-imidazolecarboxamide => 1-(5'-Phosphoribosyl)-5-formamido-4-imidazolecarboxamide. 10-Formyltetrahydrofolate + 1-(5'-Phosphoribosyl)-5-amino-4-imidazolecarboxamide <=> Tetrahydrofolate + 1-(5'-Phosphoribosyl)-5-formamido-4-imidazolecarboxamide (R04560, EC 2.1.2.3). Catalysed by phosphoribosylaminoimidazolecarboxamide formyltransferase / IMP cyclohydrolase: purH (HUE57_18110).
11) 1-(5'-Phosphoribosyl)-5-formamido-4-imidazolecarboxamide <=> IMP. IMP + H2O <=> 1-(5'-Phosphoribosyl)-5-formamido-4-imidazolecarboxamide (R01127, EC 3.5.4.10). Catalysed by phosphoribosylaminoimidazolecarboxamide formyltransferase / IMP cyclohydrolase: purH.

## Guanine ribonucleotide biosynthesis, IMP => GDP,GTP (module M00050, partly present)
1) IMP => Xanthosine 5'-phosphate. IMP + NAD+ + H2O <=> Xanthosine 5'-phosphate + NADH + H+ (R01130, EC 1.1.1.205). Catalysed by IMP dehydrogenase: guaB (HUE57_13745).
2) Xanthosine 5'-phosphate => GMP. ATP + Xanthosine 5'-phosphate + Ammonia <=> AMP + Diphosphate + GMP (R01230, EC 6.3.5.2). Catalysed by GMP synthase (glutamine-hydrolysing): HUE57_17715. Alternatively: ATP + Xanthosine 5'-phosphate + L-Glutamine + H2O <=> AMP + Diphosphate + GMP + L-Glutamate (R01231, EC 6.3.5.2). Catalysed by GMP synthase (glutamine-hydrolysing): HUE57_17715.
3) GMP <=> GDP. ATP + GMP <=> ADP + GDP (R00332, EC 2.7.4.8). Catalysed by guanylate kinase: gmk (HUE57_04910).
4) GDP <=> GTP. Reaction R00330. No gene is listed for this step.

## Adenine ribonucleotide degradation, AMP => Urate (module M00958, partly present)
1) AMP => IMP. Reaction R00181. No gene is listed for this step.
2) IMP => Inosine. IMP + H2O <=> Inosine + Orthophosphate (R01126, EC 3.1.3.5, 3.1.3.-). Catalysed by 5'/3'-nucleotidase: surE (HUE57_12840); GMP/IMP 5'-nucleotidase: yrfG (HUE57_18275).
3) From the substrate of step 1: AMP => Adenosine. AMP + H2O <=> Adenosine + Orthophosphate (R00183, EC 3.1.3.5). Catalysed by 5'/3'-nucleotidase: surE.
4) Adenosine => Inosine. Adenosine + H2O <=> Inosine + Ammonia (R01560, EC 3.5.4.4). Catalysed by purine-nucleoside/S-methyl-5'-thioadenosine phosphorylase / adenosine deaminase: pgeF (HUE57_15385).
5) Inosine <=> Hypoxanthine. Inosine + Orthophosphate <=> Hypoxanthine + alpha-D-Ribose 1-phosphate (R01863, EC 2.4.2.1). Catalysed by purine-nucleoside/S-methyl-5'-thioadenosine phosphorylase / adenosine deaminase: pgeF; purine/pyrimidine-nucleoside phosphorylase: HUE57_00660.
6) Hypoxanthine => Xanthine. Reaction R01768 or R01769. No gene is listed for this step.
7) Xanthine => Urate. Reaction R02103 or R02107. No gene is listed for this step.

## Adenine ribonucleotide biosynthesis, IMP => ADP,ATP (module M00049, partly present)
1) IMP => N6-(1,2-Dicarboxyethyl)-AMP. GTP + IMP + L-Aspartate <=> GDP + Orthophosphate + N6-(1,2-Dicarboxyethyl)-AMP (R01135, EC 6.3.4.4). Catalysed by adenylosuccinate synthase: HUE57_08110.
2) N6-(1,2-Dicarboxyethyl)-AMP => AMP. Reaction R01083. No gene is listed for this step.
3) AMP <=> ADP. ATP + AMP <=> 2 ADP (R00127, EC 2.7.4.3). Catalysed by adenylate kinase: adk (HUE57_08395), HUE57_17800, HUE57_18005.
4) ADP <=> ATP. Reaction R00331. No gene is listed for this step.

## Guanine ribonucleotide degradation, GMP => Urate (module M00959, partly present)
1) GMP => Guanosine. GMP + H2O <=> Guanosine + Orthophosphate (R01227, EC 3.1.3.5, 3.1.3.-). Catalysed by 5'/3'-nucleotidase: surE; GMP/IMP 5'-nucleotidase: yrfG.
2) Guanosine <=> Guanine. Guanosine + Orthophosphate <=> Guanine + alpha-D-Ribose 1-phosphate (R02147, EC 2.4.2.1). Catalysed by purine-nucleoside/S-methyl-5'-thioadenosine phosphorylase / adenosine deaminase: pgeF; purine/pyrimidine-nucleoside phosphorylase: HUE57_00660.
3) Guanine => Xanthine. Reaction R01676. No gene is listed for this step.
4) Xanthine => Urate. Reaction R02103 or R02107. No gene is listed for this step.

## Further reactions
- D-Ribose 5-phosphate => 5-Phospho-alpha-D-ribose 1-diphosphate. ATP + D-Ribose 5-phosphate <=> AMP + 5-Phospho-alpha-D-ribose 1-diphosphate (R01049, EC 2.7.6.1). Catalysed by ribose-phosphate pyrophosphokinase: HUE57_06655.
- Hypoxanthine => IMP. IMP + Diphosphate <=> Hypoxanthine + 5-Phospho-alpha-D-ribose 1-diphosphate (R01132, EC 2.4.2.8). Catalysed by hypoxanthine phosphoribosyltransferase: HUE57_12495.
- dAMP <=> dADP. ATP + dAMP <=> ADP + dADP (R01547, EC 2.7.4.3). Catalysed by adenylate kinase: adk, HUE57_17800, HUE57_18005.
- dAMP <=> Deoxyadenosine. dAMP + H2O <=> Deoxyadenosine + Orthophosphate (R02088, EC 3.1.3.5). Catalysed by 5'/3'-nucleotidase: surE.
- Adenosine <=> AMP. ATP + Adenosine <=> ADP + AMP (R00185, EC 2.7.1.20). Catalysed by adenosine kinase: HUE57_06070.
- Adenosine <=> Adenine. Adenosine + Orthophosphate <=> Adenine + alpha-D-Ribose 1-phosphate (R01561, EC 2.4.2.1). Catalysed by purine-nucleoside/S-methyl-5'-thioadenosine phosphorylase / adenosine deaminase: pgeF; purine/pyrimidine-nucleoside phosphorylase: HUE57_00660.
- Xanthine => Xanthosine 5'-phosphate. Xanthosine 5'-phosphate + Diphosphate <=> Xanthine + 5-Phospho-alpha-D-ribose 1-diphosphate (R02142, EC 2.4.2.8). Catalysed by hypoxanthine phosphoribosyltransferase: HUE57_12495.
- Xanthosine 5'-phosphate => Xanthosine. Xanthosine 5'-phosphate + H2O <=> Xanthosine + Orthophosphate (R02719, EC 3.1.3.5). Catalysed by 5'/3'-nucleotidase: surE.
- Xanthosine <=> Xanthine. Xanthosine + Orthophosphate <=> Xanthine + alpha-D-Ribose 1-phosphate (R02297, EC 2.4.2.1). Catalysed by purine/pyrimidine-nucleoside phosphorylase: HUE57_00660.
- P1,P4-Bis(5'-adenosyl)tetraphosphate => ADP. P1,P4-Bis(5'-adenosyl)tetraphosphate + H2O <=> 2 ADP (R00125, EC 3.6.1.41). Catalysed by bis(5'-nucleosyl)-tetraphosphatase (symmetrical): HUE57_06210.
- ADP => dADP. dADP + Thioredoxin disulfide + H2O <=> Thioredoxin + ADP (R02017, EC 1.17.4.1). Catalysed by ribonucleoside-diphosphate reductase alpha chain: HUE57_05465.
- ATP => 3',5'-Cyclic AMP. ATP <=> 3',5'-Cyclic AMP + Diphosphate (R00089, EC 4.6.1.1). Catalysed by adenylate cyclase: HUE57_01805, HUE57_03045, HUE57_10050, HUE57_15540, HUE57_16695, HUE57_16725; adenylate cyclase, class 1: HUE57_03540, HUE57_03550.
- 3',5'-Cyclic AMP => AMP. 3',5'-Cyclic AMP + H2O <=> AMP (R00191, EC 3.1.4.53). Catalysed by 3',5'-cyclic-AMP phosphodiesterase: HUE57_16160.
- Guanine => GMP. GMP + Diphosphate <=> Guanine + 5-Phospho-alpha-D-ribose 1-diphosphate (R01229, EC 2.4.2.8). Catalysed by hypoxanthine phosphoribosyltransferase: HUE57_12495.
- GDP => dGDP. dGDP + Thioredoxin disulfide + H2O <=> GDP + Thioredoxin (R02019, EC 1.17.4.1). Catalysed by ribonucleoside-diphosphate reductase alpha chain: HUE57_05465.
- dGTP => dGMP. dGTP + H2O <=> dGMP + Diphosphate (R01855, EC 3.6.1.-). Catalysed by XTP/dITP diphosphohydrolase: HUE57_04880.
- dGMP <=> Deoxyguanosine. dGMP + H2O <=> Deoxyguanosine + Orthophosphate (R01968, EC 3.1.3.5). Catalysed by 5'/3'-nucleotidase: surE.
- dGMP <=> dGDP. ATP + dGMP <=> ADP + dGDP (R02090, EC 2.7.4.8). Catalysed by guanylate kinase: gmk.
- dZMP => dZDP. dZMP + ATP <=> dZDP + ADP (R12852, EC 2.7.4.8). Catalysed by guanylate kinase: gmk.
- dGTP => Deoxyguanosine. dGTP + H2O <=> Deoxyguanosine + Triphosphate (R01856, EC 3.1.5.1). Catalysed by dGTPase: HUE57_04785.
- GTP => Guanosine 3'-diphosphate 5'-triphosphate. ATP + GTP <=> AMP + Guanosine 3'-diphosphate 5'-triphosphate (R00429, EC 2.7.6.5). Catalysed by GTP pyrophosphokinase: relA (HUE57_17415); GTP diphosphokinase / guanosine-3',5'-bis(diphosphate) 3'-diphosphatase: spoT (HUE57_04920).
- Guanosine 3'-diphosphate 5'-triphosphate <=> Guanosine 3',5'-bis(diphosphate). Guanosine 3'-diphosphate 5'-triphosphate + H2O <=> Guanosine 3',5'-bis(diphosphate) + Orthophosphate (R03409, EC 3.6.1.11, 3.6.1.40). Catalysed by exopolyphosphatase / guanosine-5'-triphosphate,3'-diphosphate pyrophosphatase: ppx (HUE57_00700).
- Guanosine 3',5'-bis(diphosphate) <=> GDP. Guanosine 3',5'-bis(diphosphate) + H2O <=> GDP + Diphosphate (R00336, EC 3.1.7.2). Catalysed by GTP diphosphokinase / guanosine-3',5'-bis(diphosphate) 3'-diphosphatase: spoT.
- GTP => 3',5'-Cyclic GMP. GTP <=> 3',5'-Cyclic GMP + Diphosphate (R00434, EC 4.6.1.1). Catalysed by adenylate cyclase: HUE57_01805, HUE57_03045, HUE57_10050, HUE57_15540, HUE57_16695, HUE57_16725; adenylate cyclase, class 1: HUE57_03540, HUE57_03550.
- ITP => IMP. ITP + H2O <=> IMP + Diphosphate (R00720, EC 3.6.1.66). Catalysed by XTP/dITP diphosphohydrolase: HUE57_04880.
- ADP-ribose => D-Ribose 5-phosphate. ADP-ribose + H2O <=> AMP + D-Ribose 5-phosphate (R01054, EC 3.6.1.13, 3.6.1.-). Catalysed by ADP-ribose diphosphatase: HUE57_10735; ADP compounds hydrolase: nudE (HUE57_18280).
- alpha-D-Ribose 1-phosphate <=> D-Ribose 5-phosphate (R01057, EC 5.4.2.2). Catalysed by phosphoglucomutase: HUE57_13090; phosphomannomutase / phosphoglucomutase: HUE57_05390.
- XTP => Xanthosine 5'-phosphate. XTP + H2O <=> Xanthosine 5'-phosphate + Diphosphate (R02720, EC 3.6.1.66). Catalysed by XTP/dITP diphosphohydrolase: HUE57_04880.
- dITP => 2'-Deoxyinosine 5'-phosphate. dITP + H2O <=> 2'-Deoxyinosine 5'-phosphate + Diphosphate (R03531, EC 3.6.1.66). Catalysed by XTP/dITP diphosphohydrolase: HUE57_04880.
- 3'-AMP => Adenosine. 3'-AMP + H2O <=> Adenosine + Orthophosphate (R01562, EC 3.1.3.6). Catalysed by 5'/3'-nucleotidase: surE.
- Guanosine 3'-phosphate => Guanosine. Guanosine 3'-phosphate + H2O <=> Guanosine + Orthophosphate (R02148, EC 3.1.3.6). Catalysed by 5'/3'-nucleotidase: surE.
- Sulfate => Adenylyl sulfate. ATP + Sulfate <=> Diphosphate + Adenylyl sulfate (R00529, EC 2.7.7.4). Catalysed by sulfate adenylyltransferase: sat (HUE57_00520).
- Adenylyl sulfate => 3'-Phosphoadenylyl sulfate. ATP + Adenylyl sulfate <=> ADP + 3'-Phosphoadenylyl sulfate (R00509, EC 2.7.1.25). Catalysed by adenylylsulfate kinase: cysC (HUE57_04105).

## Modules complete in this genome
- PRPP biosynthesis, ribose-5P => PRPP (M00005)
